XMP biosynthesis via de novo pathway in Moelleriella libera RCEF 2490

Class: Purine metabolism. Proteins placed by automatic annotation (unreviewed entries).

Sub-pathway: XMP from IMP
Step 1 of 1: IMP dehydrogenase (EC 1.1.1.205). Genes: AAL_06333 (A0A162IE61)
  IMP + NAD(+) + H2O = XMP + NADH + H(+) [RHEA:11708]
